KDO(2)-lipid A biosynthesis in Candidatus Cytomitobacter indipagum

Class: Glycolipid biosynthesis. Proteins placed by automatic annotation (unreviewed entries).

Other members. Genes: acpP (FZC35_02265, A0A5C0UE02)
